One subsystem of KBase model GCF_001652565.1, a genome-scale metabolic model of Shinella sp. HZN7: 9 reactions and 9 genes.
The model file names no subsystems; reactions are grouped by the subsystem or pathway that their identifiers have in BiGG, VMH, KEGG or MetaCyc, so a group may be only a fragment of its pathway.

1. (S)-2-Aceto-2-hydroxybutanoate:NADP+ oxidoreductase (isomerizing), EC 1.1.1.86, 5.4.99.3
   2-Aceto-2-hydroxybutanoate <=> (R)-3-Hydroxy-3-methyl-2-oxopentanoate  (cytosol)
   Genes: shn_RS10950

2. (R)-2,3-Dihydroxy-3-methylpentanoate:NADP+ oxidoreductase (isomerizing), EC 1.1.1.86
   NADP + 2,3-Dihydroxy-3-methylvalerate <=> NADPH + H+ + (R)-3-Hydroxy-3-methyl-2-oxopentanoate  (cytosol)
   Genes: shn_RS10950

3. L-Valine:pyruvate aminotransferase, EC 2.6.1.66
   Pyruvate + L-Valine <=> L-Alanine + 3-Methyl-2-oxobutanoate  (cytosol)
   Genes: shn_RS07325

4. acetyl-CoA:3-methyl-2-oxobutanoate C-acetyltransferase (thioester-hydrolysing, carboxymethyl-forming), EC 2.3.3.13, 4.1.3.12
   H2O + Acetyl-CoA + 3-Methyl-2-oxobutanoate => CoA + H+ + 2-Isopropylmalate  (cytosol)
   Genes: shn_RS13135

5. 2-Isopropylmalate hydro-lyase, EC 4.2.1.33
   2-Isopropylmalate <=> H2O + 2-Isopropylmaleate  (cytosol)
   Genes: shn_RS19790 or shn_RS18840 or (shn_RS19790 and shn_RS18840)

6. 3-Isopropylmalate hydro-lyase, EC 4.2.1.33
   3-Isopropylmalate <=> H2O + 2-Isopropylmaleate  (cytosol)
   Genes: shn_RS19790 or shn_RS18840 or (shn_RS19790 and shn_RS18840)

7. 3-Isopropylmalate:NAD+ oxidoreductase, EC 1.1.1.85
   NAD + 3-Isopropylmalate <=> NADH + H+ + 2-isopropyl-3-oxosuccinate  (cytosol)
   Genes: shn_RS28345 and shn_RS19800

8. (R)-2,3-Dihydroxy-3-methylpentanoate hydro-lyase, EC 4.2.1.9
   2,3-Dihydroxy-3-methylvalerate => H2O + 3MOP  (cytosol)
   Genes: shn_RS15455 and shn_RS24445

9. (R)-2,3-Dihydroxy-3-methylbutanoate:NADP+ oxidoreductase (isomerizing), EC 1.1.1.86
   NADP + 2,3-Dihydroxy-isovalerate <=> NADPH + H+ + 2-Oxo-3-hydroxyisovalerate  (cytosol)
   Genes: shn_RS10950

Genes: shn_RS13135, shn_RS10950, shn_RS07325, shn_RS19790, shn_RS18840, shn_RS28345, shn_RS19800, shn_RS15455, shn_RS24445

Subsystem: Valine, leucine and isoleucine biosynthesis